beta-Alanine metabolism in Fusobacterium hwasookii ChDC F206
Subsystem of 1307443.5 (emmamglass/ProbioticsAndWomensHealth), a genome-scale metabolic model of Fusobacterium hwasookii ChDC F206. It holds 3 reactions and 3 genes.
The model file names no subsystems; reactions are grouped by the subsystem or pathway that their identifiers have in BiGG, VMH, KEGG or MetaCyc, so a group may be only a fragment of its pathway.
Gene identifiers with a prefix, such as fhw:RN87_05310, appear to be sequence matches in KEGG and can belong to other species.

- 3-Aminopropanal + H2O + NAD <=> beta-Alanine + NADH + 2 H+ in the cytosol. 3-aminopropanal:NAD+ oxidoreductase (EC 1.2.1.-, 1.2.1.19, 1.2.1.3), encoded by fhw:RN87_05310.
- Acrylyl-CoA + FADH2 => FAD + Propionyl-CoA in the cytosol. Propanoyl-Coa:(Acceptor) 2,3-Oxidoreductase (EC 1.3.99.3), encoded by psyt:DSAG12_01122.
- H+ + Malonyl-CoA => CO2 + Acetyl-CoA in the cytosol. Malonyl-CoA Decarboxylase (EC 4.1.1.9), encoded by sme:SMa0151.

Genes: fhw:RN87_05310, psyt:DSAG12_01122, sme:SMa0151